MapMan bin: DNA damage response > homologous recombination repair (HR) > Smc5-Smc6 complex > NSE2-SMC5-SMC6 subcomplex > component SMC5
Species: Triticum aestivum
Database: MapMan bin assignment (PLAZA 5.0)
Identifier: 14.3.6.1.1
Parent bin: DNA damage response > homologous recombination repair (HR) > Smc5-Smc6 complex > NSE2-SMC5-SMC6 subcomplex

Genes assigned to this bin (3):
- LOC123150131 (structural maintenance of chromosomes protein 5)
- LOC123183433 (structural maintenance of chromosomes protein 5)
- LOC123071157 (structural maintenance of chromosomes protein 5)
